Organism: Oryza alta
Source: MapMan bin assignment (PLAZA 5.0)

TRNA (4):
GWHGAZTO095004, GWHGAZTO022380, GWHGAZTO048450, GWHGAZTO000745

RRNA methylation (2):
GWHGAZTO016484, GWHGAZTO068158

C-to-U editing (124):
GWHGAZTO002204 GWHGAZTO002830 GWHGAZTO003286 GWHGAZTO003405 GWHGAZTO003603 GWHGAZTO004125 GWHGAZTO004938 GWHGAZTO005654 GWHGAZTO005695 GWHGAZTO005966 GWHGAZTO006613 GWHGAZTO007043 GWHGAZTO008157 GWHGAZTO008416 GWHGAZTO008745 GWHGAZTO009602 GWHGAZTO009765 GWHGAZTO010954 GWHGAZTO012185 GWHGAZTO013822 GWHGAZTO015172 GWHGAZTO015872 GWHGAZTO020604 GWHGAZTO021003 GWHGAZTO025714
GWHGAZTO026258 GWHGAZTO026318 GWHGAZTO026978 GWHGAZTO027098 GWHGAZTO027241 GWHGAZTO027534 GWHGAZTO027836 GWHGAZTO028027 GWHGAZTO029688 GWHGAZTO029731 GWHGAZTO030030 GWHGAZTO030459 GWHGAZTO031270 GWHGAZTO031278 GWHGAZTO033270 GWHGAZTO033761 GWHGAZTO034824 GWHGAZTO034880 GWHGAZTO035057 GWHGAZTO036631 GWHGAZTO036675 GWHGAZTO037258 GWHGAZTO037655 GWHGAZTO040082 GWHGAZTO040712
GWHGAZTO040773 GWHGAZTO040988 GWHGAZTO042631 GWHGAZTO045511 GWHGAZTO046646 GWHGAZTO046647 GWHGAZTO049277 GWHGAZTO051327 GWHGAZTO052220 GWHGAZTO053689 GWHGAZTO053760 GWHGAZTO054487 GWHGAZTO054639 GWHGAZTO055631 GWHGAZTO055762 GWHGAZTO055970 GWHGAZTO056120 GWHGAZTO057261 GWHGAZTO057982 GWHGAZTO058270 GWHGAZTO058929 GWHGAZTO060270 GWHGAZTO060760 GWHGAZTO061100 GWHGAZTO061886
GWHGAZTO062054 GWHGAZTO063153 GWHGAZTO063716 GWHGAZTO064201 GWHGAZTO064559 GWHGAZTO065739 GWHGAZTO067020 GWHGAZTO072241 GWHGAZTO072612 GWHGAZTO075663 GWHGAZTO076201 GWHGAZTO076245 GWHGAZTO076853 GWHGAZTO076978 GWHGAZTO077106 GWHGAZTO077401 GWHGAZTO077708 GWHGAZTO077896 GWHGAZTO079364 GWHGAZTO079406 GWHGAZTO079706 GWHGAZTO079881 GWHGAZTO080134 GWHGAZTO080970 GWHGAZTO080978
GWHGAZTO081171 GWHGAZTO082335 GWHGAZTO082773 GWHGAZTO083711 GWHGAZTO083785 GWHGAZTO085214 GWHGAZTO085530 GWHGAZTO085574 GWHGAZTO086101 GWHGAZTO086491 GWHGAZTO089481 GWHGAZTO090054 GWHGAZTO090304 GWHGAZTO091958 GWHGAZTO092337 GWHGAZTO092433 GWHGAZTO092989 GWHGAZTO093031 GWHGAZTO093502 GWHGAZTO093504 GWHGAZTO095908 GWHGAZTO096632 GWHGAZTO096646 GWHGAZTO097767

A-to-I editing (2):
GWHGAZTO087198, GWHGAZTO038484

MapMan bin: RNA processing > organelle machinery > RNA modification
Identifier: 16.11.3
Parent bin: RNA processing > organelle machinery
Child terms with annotated genes: RNA processing > organelle machinery > RNA modification > tRNA modification (4); RNA processing > organelle machinery > RNA modification > rRNA methylation (2); RNA processing > organelle machinery > RNA modification > C-to-U RNA editing (124); RNA processing > organelle machinery > RNA modification > A-to-I RNA editing (2)
